# External stimuli response > symbiont > symbiosis signalling pathway > transcription factor (NIN)

Organism: Allium sativum
Source: MapMan bin assignment (PLAZA 5.0)

Genes assigned to this bin (5):
- Asa2G04966
- Asa2G07342
- Asa5G04304
- Asa2G04969
- Asa8G04496

Identifier: 26.10.1.8
Parent bin: External stimuli response > symbiont > symbiosis signalling pathway
